evm.TU.supercontig_71.72 targets
Carica papaya, PlantRegMap

Method: promoter scan with the factor's binding motif, no further support

Genes with the motif in their promoter (127):
evm.TU.supercontig_54.88 evm.TU.supercontig_62.11 evm.TU.supercontig_33.108 evm.TU.supercontig_31.49 evm.TU.supercontig_23.87 evm.TU.contig_46709 evm.TU.supercontig_152.34 evm.TU.supercontig_24.83 evm.TU.supercontig_182.7 evm.TU.supercontig_55.30 evm.TU.supercontig_134.16 evm.TU.supercontig_55.45 evm.TU.supercontig_38.94 evm.TU.supercontig_1469.1 evm.TU.supercontig_39.122 evm.TU.supercontig_15.136 evm.TU.supercontig_24.14 evm.TU.supercontig_113.37 evm.TU.supercontig_11.42 evm.TU.supercontig_17.109 evm.TU.supercontig_110.46 evm.TU.supercontig_7.252 evm.TU.supercontig_26.98 evm.TU.supercontig_50.80 evm.TU.supercontig_35.12
evm.TU.supercontig_15.125 evm.TU.supercontig_65.52 evm.TU.supercontig_8.10 evm.TU.supercontig_1.186 evm.TU.supercontig_59.107 evm.TU.supercontig_59.61 evm.TU.supercontig_97.71 evm.TU.supercontig_178.10 evm.TU.contig_31810 evm.TU.supercontig_161.18 evm.TU.supercontig_592.1 evm.TU.contig_41810 evm.TU.supercontig_46.49 evm.TU.supercontig_423.4 evm.TU.supercontig_109.11 evm.TU.supercontig_249.17 evm.TU.supercontig_136.74 evm.TU.supercontig_118.15 evm.TU.supercontig_149.2 evm.TU.supercontig_4.55 evm.TU.supercontig_85.4 evm.TU.supercontig_200.29 evm.TU.supercontig_45.20 evm.TU.supercontig_60.60 evm.TU.supercontig_45.12
evm.TU.contig_32285 evm.TU.supercontig_117.56 evm.TU.contig_37900 evm.TU.supercontig_26.7 evm.TU.supercontig_3.19 evm.TU.supercontig_50.116 evm.TU.supercontig_132.14 evm.TU.supercontig_105.5 evm.TU.supercontig_41.49 evm.TU.supercontig_88.15 evm.TU.contig_43557 evm.TU.supercontig_425.6 evm.TU.supercontig_45.56 evm.TU.supercontig_22.73 evm.TU.supercontig_31.48 evm.TU.supercontig_46.156 evm.TU.supercontig_142.19 evm.TU.supercontig_45.55 evm.TU.supercontig_26.157 evm.TU.supercontig_13.45 evm.TU.supercontig_136.28 evm.TU.supercontig_16.149 evm.TU.supercontig_720.3 evm.TU.supercontig_15.44 evm.TU.supercontig_1.32
evm.TU.contig_36043 evm.TU.supercontig_56.33 evm.TU.supercontig_68.24 evm.TU.contig_36087 evm.TU.supercontig_129.47 evm.TU.supercontig_3383.1 evm.TU.supercontig_263.3 evm.TU.supercontig_35.84 evm.TU.supercontig_20.57 evm.TU.contig_43701 evm.TU.supercontig_32.129 evm.TU.supercontig_110.42 evm.TU.supercontig_20.144 evm.TU.supercontig_737.3 evm.TU.supercontig_307.1 evm.TU.contig_36681 evm.TU.supercontig_12.239 evm.TU.supercontig_97.48 evm.TU.supercontig_2178.1 evm.TU.supercontig_196.10 evm.TU.contig_39312 evm.TU.supercontig_107.112 evm.TU.supercontig_22.4 evm.TU.supercontig_10.203 evm.TU.supercontig_13.154
evm.TU.supercontig_0.6 evm.TU.supercontig_136.81 evm.TU.supercontig_954.4 evm.TU.supercontig_4.133 evm.TU.supercontig_52.97 evm.TU.contig_30574 evm.TU.supercontig_117.47 evm.TU.supercontig_9.56 evm.TU.supercontig_44.21 evm.TU.supercontig_11.153 evm.TU.supercontig_80.112 evm.TU.supercontig_26.38 evm.TU.supercontig_98.57 evm.TU.contig_47681 evm.TU.supercontig_33.109 evm.TU.supercontig_77.95 evm.TU.supercontig_9.362 evm.TU.supercontig_3.100 evm.TU.supercontig_96.35 evm.TU.supercontig_22.33 evm.TU.supercontig_145.16 evm.TU.supercontig_42.57 evm.TU.supercontig_263.4 evm.TU.supercontig_845.4 evm.TU.contig_33832
evm.TU.supercontig_56.104 evm.TU.supercontig_199.23
